One subsystem of EMBL GEMs Bacillus aidingensis DSM 18341, a genome-scale metabolic model of Bacillus aidingensis DSM 18341: 101 reactions and 101 genes.
The model file names no subsystems; reactions are grouped by the subsystem or pathway that their identifiers have in BiGG, VMH, KEGG or MetaCyc, so a group may be only a fragment of its pathway.

reaction | equation | compartment | EC | gene rule | PMID
2  hydroxymethyl phenol transport inout via proton symport | H+ [extracellular space] + 2 Hydroxymethyl phenol [extracellular space] ⇌ H+ [cytosol] + 2 Hydroxymethyl phenol [cytosol] | several | - | - | -
2 Phosphoglycolate transport inout via proton symport | H+ [extracellular space] + 2-Phosphoglycolate [extracellular space] ⇌ 2-Phosphoglycolate [cytosol] + H+ [cytosol] | several | - | - | -
3  AMP transport inout via proton symport | 3'-AMP [extracellular space] + H+ [extracellular space] ⇌ H+ [cytosol] + 3'-AMP [cytosol] | several | - | - | -
3  CMP transport in via proton symport | 3'-cmp [extracellular space] + H+ [extracellular space] ⇌ H+ [cytosol] + 3'-cmp [cytosol] | several | - | - | -
Guanosine 3  phsophate transport inout via proton symport | 3'-GMP [extracellular space] + H+ [extracellular space] ⇌ H+ [cytosol] + 3'-GMP [cytosol] | several | - | - | -
3  UMP transport in via proton symport | 3'-UMP [extracellular space] + H+ [extracellular space] ⇌ H+ [cytosol] + 3'-UMP [cytosol] | several | - | - | -
L arabinitol transport via passive diffusion | L Arabinitol [extracellular space] ⇌ L Arabinitol [cytosol] | several | - | - | -
N-Acetyl-D-glucosamine transport via PEP:Pyr PTS | Phosphoenolpyruvate [cytosol] + N-Acetyl-D-glucosamine [extracellular space] → N-Acetyl-D-glucosamine 6-phosphate [cytosol] + Pyruvate [cytosol] | several | - | WP_026699602.1 and WP_026701462.1 and WP_026701463.1 | -
L-arabinose transport via ABC system | ATP [cytosol] + H2O [cytosol] + L-Arabinose [extracellular space] → ADP [cytosol] + L-Arabinose [cytosol] + H+ [cytosol] + Phosphate [cytosol] | several | 3.6.3.17 | WP_026702435.1 and WP_026702436.1 and WP_035711754.1 | -
L-arabinose transport via proton symport | L-Arabinose [extracellular space] + H+ [extracellular space] ⇌ L-Arabinose [cytosol] + H+ [cytosol] | several | - | WP_051302829.1 or WP_084414199.1 | -
Arbutin transport via PEPPyr PTS | Phosphoenolpyruvate [cytosol] + Arbutin [extracellular space] → Arbutin 6-phosphate [cytosol] + Pyruvate [cytosol] | several | - | - | -
Beta Alanine transport in via proton symport | Beta-Alanine [extracellular space] + H+ [extracellular space] → Beta-Alanine [cytosol] + H+ [cytosol] | several | - | WP_026700789.1 | -
Butanediol transport inout via proton symport | H+ [extracellular space] + R R 2 3 Butanediol [extracellular space] → H+ [cytosol] + R R 2 3 Butanediol [cytosol] | several | - | - | -
Cadminum transport out via antiport | Cadmium [cytosol] + H+ [extracellular space] + Potassium [extracellular space] → H+ [cytosol] + Potassium [cytosol] + Cadmium [extracellular space] | several | - | WP_026699649.1 | -
Cellobiose transport via PEP:Pyr PTS | Phosphoenolpyruvate [cytosol] + Cellobiose [extracellular space] → Pyruvate [periplasm] + 6pgg c [cytosol] | several | - | WP_084413943.1 | -
Choline transport via ABC system | ATP [cytosol] + H2O [cytosol] + Choline [extracellular space] → ADP [cytosol] + Choline [cytosol] + H+ [cytosol] + Phosphate [cytosol] | several | - | WP_026701190.1 and WP_026701191.1 | -
Citrate transport in via Mg complex | Citrate [extracellular space] + H+ [extracellular space] + Magnesium [extracellular space] → Citrate [cytosol] + H+ [cytosol] + Magnesium [cytosol] | several | - | WP_026702211.1 | -
Citrate transport in via Mn complex | Citrate [extracellular space] + H+ [extracellular space] + Mn2+ [extracellular space] → Citrate [cytosol] + H+ [cytosol] + Mn2+ [cytosol] | several | - | WP_026702211.1 | -
Citrate transport in via Ni complex | Citrate [extracellular space] + H+ [extracellular space] + Nickel [extracellular space] → Citrate [cytosol] + H+ [cytosol] + Nickel [cytosol] | several | - | WP_026702211.1 | -
L-carnitine transport via ABC system | ATP [cytosol] + H2O [cytosol] + L-Carnitine [extracellular space] → ADP [cytosol] + L-Carnitine [cytosol] + H+ [cytosol] + Phosphate [cytosol] | several | - | WP_026701190.1 and WP_026701191.1 | -
Cytosine transport in via proton symport | Cytosine [extracellular space] + H+ [extracellular space] → Cytosine [cytosol] + H+ [cytosol] | several | - | WP_026703200.1 | -
Copper export via ATPase | ATP [cytosol] + Cu2+ [cytosol] + H2O [cytosol] → ADP [cytosol] + H+ [cytosol] + Phosphate [cytosol] + Cu2+ [extracellular space] | several | 3.6.3.4 | WP_026701596.1 or WP_026702541.1 or WP_051302552.1 | -
Cytidine transport in via proton symport | Cytidine [extracellular space] + H+ [extracellular space] → Cytidine [cytosol] + H+ [cytosol] | several | - | WP_026700861.1 | -
D-alanine transport via proton symport | D-Alanine [extracellular space] + H+ [extracellular space] ⇌ D-Alanine [cytosol] + H+ [cytosol] | several | - | WP_026699987.1 or WP_026701224.1 | -
D-serine transport via proton symport | H+ [extracellular space] + D-Serine [extracellular space] ⇌ H+ [cytosol] + D-Serine [cytosol] | several | - | WP_026699987.1 | -
Ethanolamine transport inout via proton symport | Ethanolamine [extracellular space] + H+ [extracellular space] → Ethanolamine [cytosol] + H+ [cytosol] | several | - | WP_035711236.1 | -
Iron (II) transport via ABC system | ATP [cytosol] + H2O [cytosol] + Fe2+ [extracellular space] → ADP [cytosol] + Fe2+ [cytosol] + H+ [cytosol] + Phosphate [cytosol] | several | - | WP_026700335.1 or WP_026700436.1 or WP_026702038.1 | -
Iron  III  dicitrate transport via ABC system | ATP [cytosol] + H2O [cytosol] + 2 Citrate [extracellular space] + Fe3+ [extracellular space] → ADP [cytosol] + 2 Citrate [cytosol] + Fe3+ [cytosol] + H+ [cytosol] + Phosphate [cytosol] | several | - | WP_026701766.1 and WP_026701767.1 and WP_035711227.1 | -
D-fructose transport via PEP:Pyr PTS | Phosphoenolpyruvate [cytosol] + D-Fructose [extracellular space] → D-Fructose 1-phosphate [cytosol] + Pyruvate [cytosol] | several | - | WP_026701347.1 or WP_084413923.1 or (WP_026701347.1 and WP_026701462.1 and WP_026701463.1) | -
Fumarate reversible transport via symport | Fumarate [extracellular space] + H+ [extracellular space] ⇌ Fumarate [cytosol] + H+ [cytosol] | several | - | WP_035709718.1 | -
D-galactonate transport via proton symport, reversible | D-Galactonate [extracellular space] + H+ [extracellular space] ⇌ D-Galactonate [cytosol] + H+ [cytosol] | several | - | WP_026701938.1 | -
D galactose transport in via proton symport | D-Galactose [extracellular space] + H+ [extracellular space] → D-Galactose [cytosol] + H+ [cytosol] | several | - | WP_051302829.1 | -
Galactitol transport via PEP:Pyr PTS | Phosphoenolpyruvate [cytosol] + Galactitol [extracellular space] → Galactitol 1-phosphate [cytosol] + Pyruvate [cytosol] | several | - | WP_026703204.1 and WP_026703205.1 and WP_026703206.1 | -
D-galacturonate transport via proton symport, reversible | D-Galacturonate [extracellular space] + H+ [extracellular space] ⇌ D-Galacturonate [cytosol] + H+ [cytosol] | several | - | WP_035711487.1 | -
D-glucose transport via ABC system | ATP [cytosol] + H2O [cytosol] + D-Glucose [extracellular space] → ADP [cytosol] + D-Glucose [cytosol] + H+ [cytosol] + Phosphate [cytosol] | several | 3.6.3.17 | WP_026699528.1 and WP_026701208.1 and WP_026703195.1 | -
D gluconate transport via proton symport | H+ [extracellular space] + D Gluconate [extracellular space] → H+ [cytosol] + D Gluconate [cytosol] | several | - | WP_026701586.1 | -
D-gluconate transport via proton symport, reversible | D-Gluconate [extracellular space] + H+ [extracellular space] ⇌ D-Gluconate [cytosol] + H+ [cytosol] | several | - | WP_026701586.1 | -
D-glucose transport via PEP:Pyr PTS | Phosphoenolpyruvate [cytosol] + D-Glucose [extracellular space] → D-Glucose 6-phosphate [cytosol] + Pyruvate [cytosol] | several | - | WP_026699977.1 and WP_026701462.1 and WP_026701463.1 | -
D-glucuronate transport via proton symport, reversible | D-Glucuronate [extracellular space] + H+ [extracellular space] ⇌ D-Glucuronate [cytosol] + H+ [cytosol] | several | - | WP_035711487.1 | -
L glutamate transport via proton symport  reversible | L-Glutamate [extracellular space] + H+ [extracellular space] ⇌ L-Glutamate [cytosol] + H+ [cytosol] | several | - | WP_026700049.1 or WP_035709718.1 | -
Na+/glutamate symport | L-Glutamate [extracellular space] + Sodium [extracellular space] → L-Glutamate [cytosol] + Sodium [cytosol] | several | - | WP_026700049.1 | -
Glycine betaine transport via ABC system | ATP [cytosol] + H2O [cytosol] + Glycine betaine [extracellular space] → ADP [cytosol] + Glycine betaine [cytosol] + H+ [cytosol] + Phosphate [cytosol] | several | - | (WP_026701190.1 and WP_026701191.1) or (WP_026701573.1 and WP_026702470.1 and WP_026702471.1) or (WP_026702470.1 and WP_026702471.1 and WP_084414212.1) | -
Glycine betaine transport via proton symport, reversible | Glycine betaine [extracellular space] + H+ [extracellular space] ⇌ Glycine betaine [cytosol] + H+ [cytosol] | several | - | WP_026700817.1 or WP_026702670.1 or WP_051302236.1 | -
Sn-Glycerol 3-phosphate transport via ABC system | ATP [cytosol] + H2O [cytosol] + Glycerol 3-phosphate [extracellular space] → ADP [cytosol] + Glycerol 3-phosphate [cytosol] + H+ [cytosol] + Phosphate [cytosol] | several | 3.6.3.20 | WP_026699741.1 and WP_026699743.1 and WP_035709766.1 | -
Hexadecanoate transport via proton symport | H+ [periplasm] + Hexadecanoate (n-C16:0) [periplasm] → H+ [cytosol] + Hexadecanoate (n-C16:0) [cytosol] | several | - | WP_026701835.1 | -
Hexanesulfonate transport via ABC system | ATP [cytosol] + H2O [cytosol] + Hexanesulfonate [extracellular space] → ADP [cytosol] + H+ [cytosol] + Phosphate [cytosol] + Hexanesulfonate [cytosol] | several | - | - | -
L histidine reversible transport via proton symport | H+ [extracellular space] + L-Histidine [extracellular space] ⇌ H+ [cytosol] + L-Histidine [cytosol] | several | - | WP_026700789.1 | -
Hydroquinone transport inout via proton symport | H+ [extracellular space] + Hydroquinone [extracellular space] ⇌ H+ [cytosol] + Hydroquinone [cytosol] | several | - | - | -
Isocitrate transport in via Mg complex | H+ [extracellular space] + Magnesium [extracellular space] + Isocitrate [extracellular space] → H+ [cytosol] + Isocitrate [cytosol] + Magnesium [cytosol] | several | - | WP_026702211.1 | -
Potassium transport via uniport (facilitated diffusion) | Potassium [extracellular space] → Potassium [cytosol] | several | - | WP_051302245.1 | -
Lactose transport via ABC system (import) | ATP [cytosol] + H2O [cytosol] + Lactose [extracellular space] → ADP [cytosol] + H+ [cytosol] + Lactose [cytosol] + Phosphate [cytosol] | several | - | WP_026702278.1 and WP_026702279.1 and WP_026702280.1 | -
L lysine transport out via proton antiport reversible | L-Lysine [cytosol] + H+ [extracellular space] → H+ [cytosol] + L-Lysine [extracellular space] | several | - | WP_026702149.1 | -
D malate transport in via proton symport | H+ [extracellular space] + D-Malate [extracellular space] → H+ [cytosol] + D-Malate [cytosol] | several | - | - | -
Malate HNa lactate antiporter | L-Lactate [cytosol] + Sodium [cytosol] + 2 H+ [extracellular space] + L-Malate [extracellular space] → 2 H+ [cytosol] + L-Malate [cytosol] + L-Lactate [extracellular space] + Sodium [extracellular space] | several | - | WP_026703164.1 | -
L malate reversible transport via proton symport | H+ [extracellular space] + L-Malate [extracellular space] ⇌ H+ [cytosol] + L-Malate [cytosol] | several | - | WP_035709718.1 or WP_051302054.1 | -
Namalate symporter | L-Malate [extracellular space] + Sodium [extracellular space] → L-Malate [cytosol] + Sodium [cytosol] | several | - | WP_051302054.1 | -
Maltose transport via ABC system | ATP [cytosol] + H2O [cytosol] + Maltose [extracellular space] → ADP [cytosol] + H+ [cytosol] + Maltose [cytosol] + Phosphate [cytosol] | several | 3.6.3.19 | (WP_026699528.1 and WP_026701208.1 and WP_026703195.1) or (WP_026699694.1 and WP_026699720.1 and WP_026702994.1) | -
MALTHPabc | ATP [cytosol] + H2O [cytosol] + Maltoheptaose [extracellular space] → ADP [cytosol] + H+ [cytosol] + Maltoheptaose [cytosol] + Phosphate [cytosol] | several | - | WP_026699528.1 and WP_026701208.1 and WP_026703195.1 | -
D-mannose transport via PEP:Pyr PTS | Phosphoenolpyruvate [cytosol] + D-Mannose [extracellular space] → D-Mannose 6-phosphate [cytosol] + Pyruvate [cytosol] | several | - | WP_026702481.1 or (WP_026701462.1 and WP_026701463.1 and WP_026702481.1) | -
L-methionine transport via ABC system | ATP [cytosol] + H2O [cytosol] + L-Methionine [extracellular space] → ADP [cytosol] + H+ [cytosol] + L-Methionine [cytosol] + Phosphate [cytosol] | several | - | WP_026700593.1 and WP_026700594.1 and WP_026700595.1 | -
L methionine S oxide transport via ABC system | ATP [cytosol] + H2O [cytosol] + L Methionine S oxide [extracellular space] → ADP [cytosol] + H+ [cytosol] + Phosphate [cytosol] + L Methionine S oxide [cytosol] | several | - | WP_026700593.1 and WP_026700594.1 and WP_026700595.1 | -
Magnesium transport in/out via permease (no H+) | Magnesium [extracellular space] → Magnesium [cytosol] | several | - | WP_026699877.1 | -
Manganese transport via ABC system | ATP [cytosol] + H2O [cytosol] + Mn2+ [extracellular space] → ADP [cytosol] + H+ [cytosol] + Mn2+ [cytosol] + Phosphate [cytosol] | several | 3.6.3.35 | WP_026702740.1 or (WP_026700315.1 and WP_026700316.1) | -
Mannitol transport via PEP:Pyr PTS | Phosphoenolpyruvate [cytosol] + D-Mannitol [extracellular space] → D-Mannitol 1-phosphate [cytosol] + Pyruvate [cytosol] | several | - | WP_026701462.1 and WP_026701463.1 and WP_035711791.1 | -
Sodium proton antiporter (H:NA is 2) | Sodium [cytosol] + 2 H+ [extracellular space] → 2 H+ [cytosol] + Sodium [extracellular space] | several | - | WP_026703341.1 | -
Ammonia ireversible transport (periplasm) | H+ [periplasm] + Ammonium [periplasm] → H+ [cytosol] + Ammonium [cytosol] | several | - | WP_026702072.1 | -
Nitrite transport out via proton antiport | Nitrite [cytosol] + H+ [extracellular space] → H+ [cytosol] + Nitrite [extracellular space] | several | - | WP_051302859.1 | -
O-antigen unit (O5) translocase | H+ [periplasm] + Undecaprenyl diphosphate galactose-rhamnose-mannose-abequose-acetyl [cytosol] → H+ [cytosol] + Undecaprenyl diphosphate galactose-rhamnose-mannose-abequose-acetyl [periplasm] | several | - | - | -
O-antigen unit (O5) translocase | Undecaprenyl diphosphate galactose-rhamnose-mannose-abequose-acetyl [periplasm] → Undecaprenyl diphosphate galactose-rhamnose-mannose-abequose-acetyl [extracellular space] | several | - | - | -
Octadecanoate transport via proton symport | H+ [periplasm] + Octadecanoate (n-C18:0) [periplasm] → H+ [cytosol] + Octadecanoate (n-C18:0) [cytosol] | several | - | - | -
L phenylalanine reversible transport via proton symport | H+ [extracellular space] + L-Phenylalanine [extracellular space] ⇌ H+ [cytosol] + L-Phenylalanine [cytosol] | several | - | WP_026700789.1 | -
Phosphate transport via ABC system | ATP [cytosol] + H2O [cytosol] + Phosphate [extracellular space] → ADP [cytosol] + H+ [cytosol] + 2 Phosphate [cytosol] | several | 3.6.3.27 | WP_026699863.1 and WP_026699865.1 and WP_035710117.1 and WP_051302097.1 | -
Phosphate transport in/out via three Na+ symporter | 3 Sodium [extracellular space] + Phosphate [extracellular space] → 3 Sodium [cytosol] + Phosphate [cytosol] | several | - | WP_026700306.1 | -
L-proline transport via ABC system | ATP [cytosol] + H2O [cytosol] + L-Proline [extracellular space] → ADP [cytosol] + H+ [cytosol] + Phosphate [cytosol] + L-Proline [cytosol] | several | - | (WP_026701190.1 and WP_026701191.1) or (WP_026702470.1 and WP_026702471.1 and WP_084414212.1) | -
Putrescine transport via ABC system | ATP [cytosol] + H2O [cytosol] + Putrescine [extracellular space] → ADP [cytosol] + H+ [cytosol] + Phosphate [cytosol] + Putrescine [cytosol] | several | 3.6.3.31 | WP_026699569.1 and WP_026699571.1 and WP_026699572.1 and WP_026699573.1 | -
Agmatine/putrescine antiporter (periplasm) | Putrescine [cytosol] + Agmatine [periplasm] ⇌ Agmatine [cytosol] + Putrescine [periplasm] | several | - | WP_026699640.1 or WP_026700789.1 | -
Sulfate transport in via proton symport | H+ [extracellular space] + Sulfate [extracellular space] → H+ [cytosol] + Sulfate [cytosol] | several | - | WP_026702700.1 or WP_026702783.1 | -
Spermidine transport via ABC system | ATP [cytosol] + H2O [cytosol] + Spermidine [extracellular space] → ADP [cytosol] + H+ [cytosol] + Phosphate [cytosol] + Spermidine [cytosol] | several | 3.6.3.31 | WP_026699569.1 and WP_026699571.1 and WP_026699572.1 and WP_026699573.1 | -
Sulfur diffusion | Sulfur [extracellular space] ⇌ Sulfur [cytosol] | several | - | none (spontaneous) | -
Sulfate transport via ABC system | ATP [cytosol] + H2O [cytosol] + Sulfate [extracellular space] → ADP [cytosol] + H+ [cytosol] + Phosphate [cytosol] + Sulfate [cytosol] | several | 3.6.3.25 | WP_026699828.1 | -
Tartrate/succinate antiporter | Succinate [cytosol] + L-tartrate [extracellular space] ⇌ L-tartrate [cytosol] + Succinate [extracellular space] | several | - | - | -
Thymidine transport in via proton symport | H+ [extracellular space] + Thymidine [extracellular space] → H+ [cytosol] + Thymidine [cytosol] | several | - | WP_026700861.1 | -
Trehalose  transport via ABC system | ATP [cytosol] + H2O [cytosol] + Trehalose [extracellular space] → ADP [cytosol] + H+ [cytosol] + Phosphate [cytosol] + Trehalose [cytosol] | several | - | WP_026699528.1 and WP_026701208.1 and WP_026703195.1 | -
Trehalose transport via PEP:Pyr PTS | Phosphoenolpyruvate [cytosol] + Trehalose [extracellular space] → Pyruvate [cytosol] + Alpha,alpha'-Trehalose 6-phosphate [cytosol] | several | 2.7.1.69 | WP_026701462.1 and WP_026701463.1 and WP_026701501.1 | -
L tryptophan reversible transport via proton symport | H+ [extracellular space] + L-Tryptophan [extracellular space] ⇌ H+ [cytosol] + L-Tryptophan [cytosol] | several | - | WP_026700789.1 | -
Thiosulfate transport via ABC system | ATP [cytosol] + H2O [cytosol] + Thiosulfate [extracellular space] → ADP [cytosol] + H+ [cytosol] + Phosphate [cytosol] + Thiosulfate [cytosol] | several | 3.6.3.25 | WP_026699828.1 | -
L tyrosine reversible transport via proton symport | H+ [extracellular space] + L-Tyrosine [extracellular space] ⇌ H+ [cytosol] + L-Tyrosine [cytosol] | several | - | WP_026700789.1 | -
Uracil transport in via proton symport | H+ [extracellular space] + Uracil [extracellular space] → H+ [cytosol] + Uracil [cytosol] | several | - | WP_026700166.1 | -
D-xylose transport via ABC system | ATP [cytosol] + H2O [cytosol] + D-Xylose [extracellular space] → ADP [cytosol] + H+ [cytosol] + Phosphate [cytosol] + D-Xylose [cytosol] | several | - | (WP_026699528.1 and WP_026701208.1 and WP_026703195.1) or (WP_026699687.1 and WP_026699689.1 and WP_051302084.1) | -
Oligo-xylan ABC transport | ATP [cytosol] + H2O [cytosol] + Xylan (4 backbone units, 1 glcur side chain) [extracellular space] → ADP [cytosol] + H+ [cytosol] + Phosphate [cytosol] + Xylan (4 backbone units, 1 glcur side chain) [cytosol] | several | - | - | -
D-xylose transport in via proton symport | H+ [extracellular space] + D-Xylose [extracellular space] → H+ [cytosol] + D-Xylose [cytosol] | several | - | WP_051302829.1 | -
Calcium efflux  via ABC system | ATP [cytosol] + Calcium [cytosol] + H2O [cytosol] → ADP [cytosol] + H+ [cytosol] + Phosphate [cytosol] + Calcium [extracellular space] | several | 3.6.3, 3.6.3.8 | WP_026701005.1 | -
Citrate transport in via Ca complex | Calcium [extracellular space] + Citrate [extracellular space] + H+ [extracellular space] → Calcium [cytosol] + Citrate [cytosol] + H+ [cytosol] | several | - | WP_026702211.1 | -
Citrate transport in via Co complex | Citrate [extracellular space] + Co2+ [extracellular space] + H+ [extracellular space] → Citrate [cytosol] + Co2+ [cytosol] + H+ [cytosol] | several | - | WP_026702211.1 | -
Cobalt (Co+2) transport via diffusion (extracellular to cytoplasm) | Co2+ [cytosol] ⇌ Co2+ [extracellular space] | several | - | - | -
Cobalt transport via ABC system | ATP [cytosol] + H2O [cytosol] + Co2+ [extracellular space] → ADP [cytosol] + Co2+ [cytosol] + H+ [cytosol] + Phosphate [cytosol] | several | - | WP_026702368.1 and WP_026702369.1 and WP_051302663.1 | -
Citrate transport in via Zn complex | Citrate [extracellular space] + H+ [extracellular space] + Zinc [extracellular space] → Citrate [cytosol] + H+ [cytosol] + Zinc [cytosol] | several | - | WP_026702211.1 | -
Zinc transport out via antiport | Zinc [cytosol] + H+ [extracellular space] + Potassium [extracellular space] → H+ [cytosol] + Potassium [cytosol] + Zinc [extracellular space] | several | - | WP_026699649.1 | -
Zinc transport via ABC system | ATP [cytosol] + H2O [cytosol] + Zinc [extracellular space] → ADP [cytosol] + H+ [cytosol] + Phosphate [cytosol] + Zinc [cytosol] | several | 3.6.3.5 | WP_026702740.1 or (WP_026700315.1 and WP_026700316.1) | -
D-ribose transport via ABC system | ATP [cytosol] + H2O [cytosol] + D-Ribose [extracellular space] → ADP [cytosol] + H+ [cytosol] + Phosphate [cytosol] + D-Ribose [cytosol] | several | 3.6.3.17 | (WP_026699528.1 and WP_026701208.1 and WP_026703195.1) or (WP_026702140.1 and WP_026702141.1 and WP_026702142.1 and WP_026702143.1) | -
D ribose transport out via ABC system | ATP [cytosol] + H2O [cytosol] + D-Ribose [cytosol] → ADP [cytosol] + H+ [cytosol] + Phosphate [cytosol] + D-Ribose [extracellular space] | several | - | WP_026702140.1 and WP_026702141.1 and WP_026702142.1 and WP_026702143.1 | -

Genes: WP_026699602.1, WP_026701462.1, WP_026701463.1, WP_026699640.1, WP_026700789.1, WP_026702435.1, WP_026702436.1, WP_035711754.1, WP_051302829.1, WP_084414199.1, WP_026701005.1, WP_026699649.1, WP_084413943.1, WP_026701190.1, WP_026701191.1, WP_026702211.1, WP_026702368.1, WP_026702369.1, WP_051302663.1, WP_026703200.1, WP_026701596.1, WP_026702541.1, WP_051302552.1, WP_026700861.1, WP_026699987.1, WP_026701224.1, WP_035711236.1, WP_026700335.1, WP_026700436.1, WP_026702038.1, WP_026701766.1, WP_026701767.1, WP_035711227.1, WP_026701347.1, WP_084413923.1, WP_035709718.1, WP_026701938.1, WP_026703204.1, WP_026703205.1, WP_026703206.1, WP_035711487.1, WP_026699528.1, WP_026701208.1, WP_026703195.1, WP_026701586.1, WP_026699977.1, WP_026700049.1, WP_026701573.1, WP_026702470.1, WP_026702471.1, WP_084414212.1, WP_026700817.1, WP_026702670.1, WP_051302236.1, WP_026699741.1, WP_026699743.1, WP_035709766.1, WP_026701835.1, WP_051302245.1, WP_026702278.1, WP_026702279.1, WP_026702280.1, WP_026702149.1, WP_026703164.1, WP_051302054.1, WP_026699694.1, WP_026699720.1, WP_026702994.1, WP_026702481.1, WP_026700593.1, WP_026700594.1, WP_026700595.1, WP_026699877.1, WP_026702740.1, WP_026700315.1, WP_026700316.1, WP_035711791.1, WP_026703341.1, WP_026702072.1, WP_051302859.1, WP_026699863.1, WP_026699865.1, WP_035710117.1, WP_051302097.1, WP_026700306.1, WP_026699569.1, WP_026699571.1, WP_026699572.1, WP_026699573.1, WP_026702140.1, WP_026702141.1, WP_026702142.1, WP_026702143.1, WP_026702700.1, WP_026702783.1, WP_026699828.1, WP_026701501.1, WP_026700166.1, WP_026699687.1, WP_026699689.1, WP_051302084.1

Subsystem: Transport